# Selenocompound metabolism - Floricoccus penangensis
KEGG pathway fpen00450
Organism: Floricoccus penangensis (Prokaryotes > Bacteria > Bacilli > Floricoccus)
Genes are placed on KEGG's reference pathway by orthology. The organism may not use every step.
Only part of this genome's gene assignments is listed here.
Class: Metabolism > Metabolism of other amino acids

[Reactions]
L-Selenocystathionine => Selenohomocysteine. L-Selenocystathionine + H2O <=> Selenohomocysteine + Ammonia + Pyruvate (R04941, EC 4.4.1.13). Catalysed by cysteine-S-conjugate beta-lyase: KIW23_10105.
Selenohomocysteine => L-Selenomethionine. Selenohomocysteine + 5-Methyltetrahydropteroyltri-L-glutamate <=> L-Selenomethionine + Tetrahydropteroyltri-L-glutamate (R09365, EC 2.1.1.14). Catalysed by 5-methyltetrahydropteroyltriglutamate--homocysteine methyltransferase: metE (KIW23_00670).
L-Selenomethionine => Selenomethionyl-tRNA(Met). ATP + L-Selenomethionine + tRNA(Met) <=> AMP + Diphosphate + Selenomethionyl-tRNA(Met) (R04773, EC 6.1.1.10). Catalysed by methionyl-tRNA synthetase: metG (KIW23_07785).
Selenite => Hydrogen selenide. Hydrogen selenide + 3 NADP+ + 3 H2O <=> Selenite + 3 NADPH + 5 H+ (R03596, EC 1.8.1.9). Catalysed by thioredoxin reductase (NADPH): trxB (KIW23_03970).
Methylselenic acid => Methaneselenol. 2 NADPH + 2 H+ + Methylselenic acid <=> 2 NADP+ + 2 H2O + Methaneselenol (R09372, EC 1.8.1.9). Catalysed by thioredoxin reductase (NADPH): trxB.
